desmosterolosis pathway
Sus scrofa, Rat Genome Database Pathway Ontology annotations

A rare autosomal recessive disorder likely resulting from alteration in cholesterol metabolism. Desmosterol, a precursor of cholesterol, is present in elevated amounts.

Identifier: PW:0002106
Synonyms: desmosterolosis disease pathway
Parent terms: is a inborn error of lipid metabolism pathway
Evidence codes: ISO sequence orthology

Genes annotated directly: ISO from SMPDB (22):
ACAT2, CYP51A1, DHCR24, EBP, FDFT1, FDPS, GGPS1, HMGCR, HMGCS1, HSD17B7, LIPA, LOC100625049, LSS, MSMO1, MVD, MVK, NSDHL, PMVK, SC5D, SOAT1, SQLE, TM7SF2
